A KEGG organism pathway
Organism: Streptococcus hillyeri (Prokaryotes > Bacteria > Bacilli > Streptococcus)
Derived from the reference map by orthology, which does not show that the pathway is active here.
Only part of this genome's gene assignments is listed here.

Reaction sequence 1 (genes listed for only part of it)
(1) D-Fructose 6-phosphate => D-Glucosamine 6-phosphate. L-Glutamine + D-Fructose 6-phosphate <=> L-Glutamate + D-Glucosamine 6-phosphate (R00768, EC 2.6.1.16). Catalysed by glutamine---fructose-6-phosphate transaminase (isomerizing): glmS (AB6M99_02835).
(2) D-Glucosamine 6-phosphate <=> alpha-D-Glucosamine 1-phosphate. Reaction R02060.
(3) alpha-D-Glucosamine 1-phosphate => N-Acetyl-alpha-D-glucosamine 1-phosphate. Acetyl-CoA + alpha-D-Glucosamine 1-phosphate <=> CoA + N-Acetyl-alpha-D-glucosamine 1-phosphate (R05332, EC 2.3.1.157). Catalysed by bifunctional UDP-N-acetylglucosamine pyrophosphorylase / glucosamine-1-phosphate N-acetyltransferase: glmU (AB6M99_04740).
(4) N-Acetyl-alpha-D-glucosamine 1-phosphate => UDP-N-acetyl-alpha-D-glucosamine. UTP + N-Acetyl-alpha-D-glucosamine 1-phosphate <=> Diphosphate + UDP-N-acetyl-alpha-D-glucosamine (R00416, EC 2.7.7.23). Catalysed by bifunctional UDP-N-acetylglucosamine pyrophosphorylase / glucosamine-1-phosphate N-acetyltransferase: glmU.

Reaction sequence 2 (genes listed for only part of it)
(1) alpha-D-Glucose => alpha-D-Glucose 6-phosphate. ATP + alpha-D-Glucose <=> ADP + alpha-D-Glucose 6-phosphate (R01786, EC 2.7.1.2). Catalysed by glucokinase: AB6M99_06835.
(2) alpha-D-Glucose 6-phosphate <=> D-Glucose 1-phosphate. Reaction R00959.
(3) D-Glucose 1-phosphate <=> UDP-glucose. UTP + D-Glucose 1-phosphate <=> Diphosphate + UDP-glucose (R00289, EC 2.7.7.9). Catalysed by UTP--glucose-1-phosphate uridylyltransferase: galU (AB6M99_09485).

Further reactions
UDP-glucose <=> UDP-alpha-D-galactose (R00291, EC 5.1.3.2). Catalysed by UDP-glucose 4-epimerase: galE (AB6M99_01535).
D-Fructose => D-Fructose 6-phosphate. ATP + D-Fructose <=> ADP + D-Fructose 6-phosphate (R00760, EC 2.7.1.4). Catalysed by fructokinase: scrK (AB6M99_02415).

Name of this pathway: Amino sugar and nucleotide sugar metabolism - Streptococcus hillyeri
KEGG pathway shil00520
Class: Metabolism > Glycan biosynthesis and metabolism

Modules complete in this genome
UDP-Glc biosynthesis, Glc => UDP-Glc (M00549)
UDP-GlcNAc biosynthesis, prokaryotes, Fru-6P => UDP-GlcNAc (M00909)
UDP-MurNAc biosynthesis, Fru-6P => UDP-MurNAc (M00995)
UDP-Galf biosynthesis, UDP-Glc => UDP-Galf (M01004)
